A KEGG organism pathway
Organism: Podospora pseudocomata (Eukaryotes > Fungi > Ascomycetes > Sordariomycetes)
The steps and any description are KEGG's general ones. This genome's genes are matched to them by orthology.

Genes
SEC61 (87907458): translocon subunit [K10956]
SBH1 (87904688): Arf guanine nucleotide exchange factor sbh1 [K09481]
QC762_210810 (87907886): uncharacterized protein [K07342]
SEC62 (87906596): Translocation protein S62 [K12275]
SEC63 (87913837): secretory subunit [K09540]
OST1 (87905197): dolichyl-diphosphooligosaccharide--protein glycosyltransferase subunit 1 [K12666]
QC762_102120 (87904504): uncharacterized protein [K12667]
OST2 (87905397): oligosaccharyltransferase complex subunit epsilon [K12668]
OST3 (87909598): oligosaccharyl transferase subunit ost3/OST6 [K12669]
WBP1 (87905621): oligosaccharyl transferase glycoprotein complex, beta subunit [K12670]
STT3 (87905669): oligosaccharyl transferase stt3 subunit [K07151; EC 2.4.99.18]
CWH41 (87907403): Processing alpha glucosidase I [K01228; EC 3.2.1.106]
QC762_116620 (87905989): uncharacterized protein [K14001]
LHS1 (87909206): lumenal Hsp70 protein [K09486]
KAR2_1 (87904758): ATPase with role in protein import into the ER [K09490; EC 5.6.1.10]
KAR2_2 (87910001): ATPase with role in protein import into the ER [K09490; EC 5.6.1.10]
DNJ1 (87910883): Tetratricopeptide repeat and J domain-containing co-chaperone dnj1 [K09523]

Name of this pathway: Protein processing in endoplasmic reticulum - Podospora pseudocomata
KEGG pathway ppsd04141
Class: Genetic Information Processing > Folding, sorting and degradation
